Glycogen [starch] synthase, liver (Glycogen [starch] synthase, muscle, GYS1, UniProt A7MB78)

Organism: Bos taurus
EC: 2.4.1.11

Function:
Transfers the glycosyl residue from UDP-Glc to the non-reducing end of alpha-1,4-glucan.

Reactions catalysed:
Uridine diphosphate glucose => Amylose + Uridine 5'-diphosphate